Organism: Methylibium petroleiphilum PM1. Proteins placed by automatic annotation (unreviewed entries).

Sub-pathway: chorismate from D-erythrose 4-phosphate and phosphoenolpyruvate
Step 1 of 7: 3-deoxy-7-phosphoheptulonate synthase (EC 2.5.1.54). Genes: Mpe_A3771 (A2SMD5)
  D-erythrose 4-phosphate + phosphoenolpyruvate + H2O = 7-phospho-2-dehydro-3-deoxy-D-arabino-heptonate + phosphate [RHEA:14717]
Step 2 of 7: 3-dehydroquinate synthase (EC 4.2.3.4). Genes: aroB (Mpe_A3107, A2SKH1)
  7-phospho-2-dehydro-3-deoxy-D-arabino-heptonate = 3-dehydroquinate + phosphate [RHEA:21968]
Step 3 of 7: 3-dehydroquinate dehydratase (EC 4.2.1.10). Genes: aroQ (Mpe_A3205, A2SKR9)
  3-dehydroquinate = 3-dehydroshikimate + H2O [RHEA:21096]
Step 5 of 7: shikimate kinase (EC 2.7.1.71). Genes: aroK (Mpe_A3108, A2SKH2)
  shikimate + ATP = 3-phosphoshikimate + ADP + H(+) [RHEA:13121]
Step 6 of 7: 3-phosphoshikimate 1-carboxyvinyltransferase (EC 2.5.1.19). Genes: cmk (Mpe_A2243, A2SI10)
  3-phosphoshikimate + phosphoenolpyruvate = 5-O-(1-carboxyvinyl)-3-phosphoshikimate + phosphate [RHEA:21256]

Pathway: chorismate biosynthesis (metabolic intermediate biosynthesis) in Methylibium petroleiphilum PM1.
